trans-lycopene biosynthesis II (oxygenic phototrophs and green sulfur bacteria)

Organism: Phaseolus vulgaris
Source: CommonbeanCyc enzyme list, placed on PMN pathways by enzyme name (computationally predicted pathway/genome database)

Steps:
1. 2 geranylgeranyl diphosphate => prephytoene diphosphate + diphosphate (EC 2.5.1.32; 2.5.1.32-RXN)
   no enzyme is linked to this step in the database
2. prephytoene diphosphate => 15-cis-phytoene + diphosphate (EC 2.5.1.32; RXNARA-8002)
   no enzyme is linked to this step in the database
3. 15-cis-phytoene + a plastoquinone => 15,9'-di-cis-phytofluene + a plastoquinol (RXN-12243)
   enzyme: 15-cis phytoene desaturase, encoded by Phvul.002G206500, Phvul.001G264200
4. 15,9'-di-cis-phytofluene + a plastoquinone => 9,15,9'-tri-cis-ζ-carotene + a plastoquinol (RXN-12244)
   enzyme: 15-cis phytoene desaturase, encoded by Phvul.002G206500, Phvul.001G264200
5. 9,15,9'-tri-cis-ζ-carotene <=> 9,9'-di-cis-ζ-carotene (EC 5.2.1.12; RXN-11354; spontaneous)
   enzyme: zeta-carotene isomerase, encoded by Phvul.001G263600
6. 9,9'-di-cis-ζ-carotene + an electron-transfer quinone => 7,9,9'-cis-neurosporene + an electron-transfer quinol (RXN-11356)
   no enzyme is linked to this step in the database
7. 7,9,9'-cis-neurosporene + an electron-transfer quinone => prolycopene + an electron-transfer quinol (RXN-11357)
   no enzyme is linked to this step in the database
8. prolycopene => all-trans-lycopene (EC 5.2.1.13; RXN-8042)
   enzyme: prolycopene isomerase, encoded by Phvul.003G075100, Phvul.007G265400

Genes (5): Phvul.002G206500, Phvul.001G264200, Phvul.001G263600, Phvul.003G075100, Phvul.007G265400

Identifier: PWY-6475
Pathway class: Lycopene Biosynthesis
Part of: superpathway of carotenoid biosynthesis in plants
Linked pathways: geranylgeranyl diphosphate -> geranylgeranyl diphosphate biosynthesis
Evidence in the reference record: computational

Summary (from the reference record of this pathway):
General Background all-trans-lycopene is a bright red carotenoid pigment and phytochemical found in many photosynthetic organisms. Its name is derived from the name of the tomato plant, Solanum lycopersicum, in which it is found in large amounts. all-trans-lycopene is an important intermediate in the biosynthesis of many carotenoids, which are responsible for pigmentation, photosynthesis, and photo-protection in plants, algae, and other photosynthetic organisms. About This Pathway The first committed step of carotenoid biosynthesis is that of the formation of 15-cis-phytoene from all-trans-geranyl-geranyl diphosphate. This conversion is in fact a two-step reaction catalyzed by the enzyme phytoene synthase. Bacteria and plants differ in their conversion of 15-cis-phytoene to all-trans-lycopene. This pathway describes the pathway found in plant and cyanobacteria, while the bacterial pathway is described in trans-lycopene biosynthesis I (bacteria). The first committed step of carotenoid biosynthesis is that of the formation of 15-cis-phytoene from all-trans-geranyl-geranyl diphosphate. This conversion is in fact a two-step reaction catalyzed by the enzyme phytoene synthase. In plants 15-cis-phytoene then undergoes a series of four desaturation reactions leading to the formation of all-trans-lycopene via 9,15,9'-tri-cis-ζ-carotene, 9,9'-di-cis-ζ-carotene and prolycopene. To catalyze this transofrmation, plants and cyanobacteria require two phylogenetically related desaturases and two isomerases, encoded by PDS, Z-ISO, ZDS and CRTISO. The first desaturase, phytoene desaturase (PDS), removes two hydrogens and introduces trans double bonds at 11 and 11', along with a cis bond at the 9 and 9' double bond positions, producing 9,15,9'-tri-cis-ζ-carotene which is isomerized at the 15-cis double bond to 9,9'-di-cis-ζ-carotene by ζ-carotene isomerase (Z-ISO). The downstream steps in the pathway are still under investigation. In one proposed route for all-trans-lycopene formation, the second desaturase, ζ-carotene desaturase (ZDS), removes two hydrogens and introduces cis double bonds at the 7 and 7' positions, leading to formation of conjugated cis double bonds at 7,9 and 7', 9'. Finally, the second isomerase, carotene isomerase (CRTISO), isomerizes the cis double bonds at 7,9 and 7', 9', producing all-trans-lycopene [PMID 18948076, 20335404]. The accumulation of prolycopene in tangerine tomato mutants [PMID 15557094], as well as the biochemical activities tested for CRTISO and ZDS support the existence of this branch of the pathway [PMID 18948076, 15557094]. However, in vitro enzymatic assays reveal that carotene isomerase (CRTISO) can also act directly on 7,9,9'-cis-neurosporene indicating that an isomerization of this intermediate might precede the second desaturation. If this is the case, then the following reaction from 9'-cis-neurosporene to 7',9'-cis-lycopene would be expected to be catalyzed by a ZDS enzyme. The final proposed step in this pathway has not been experimentally verified but researchers hypothesize that CRTISO would catalyze this alternate reaction that leads to the production of all-trans-lycopene [PMID 15557094]. Additional assays revealed that plants use oxidized plastoquinones as electron acceptors in the desaturation sequence. Further research will be required to determine whether different plant species use one or more of these alternative routes for producing all-trans-lycopene in vivo.
